Pathway: Starch and sucrose metabolism - Raphidiopsis curvata
KEGG pathway rcs00500
Organism: Raphidiopsis curvata (Prokaryotes > Bacteria > Cyanobacteriota > Raphidiopsis)
The steps and any description are KEGG's general ones. This genome's genes are matched to them by orthology.
Class: Metabolism > Carbohydrate metabolism

[Glycogen biosynthesis, glucose-1P => glycogen/starch (module M00854, complete in this genome)]
1) D-Glucose 1-phosphate => UDP-glucose. Reaction R00289. No gene is listed for this step.
2) UDP-glucose => Amylose. Reaction R00292. No gene is listed for this step.
3) From the substrate of step 1: D-Glucose 1-phosphate => ADP-glucose. ATP + D-Glucose 1-phosphate <=> Diphosphate + ADP-glucose (R00948, EC 2.7.7.27). Catalysed by glucose-1-phosphate adenylyltransferase: NIES932_06460.
4) ADP-glucose => Amylose. ADP-glucose + Amylose <=> ADP + Amylose (R02421, EC 2.4.1.21). Catalysed by starch synthase: glgA (NIES932_12580), NIES932_18710.
5) Amylose <=> Starch (R02110, EC 2.4.1.18). Catalysed by 1,4-alpha-glucan branching enzyme: NIES932_14700; 1,4-alpha-glucan branching enzyme: NIES932_16250.

[Further reactions]
Starch => Maltodextrin. Starch + n H2O <=> (n+1) Maltodextrin (R11261, EC 3.2.1.68). Catalysed by isoamylase: NIES932_25010.
Starch => D-Glucose 1-phosphate. Starch + Orthophosphate <=> Amylose + D-Glucose 1-phosphate (R02111, EC 2.4.1.1). Catalysed by glycogen phosphorylase: NIES932_07480; 4-alpha-glucanotransferase: NIES932_05160.
D-Glucose 1-phosphate => CDP-glucose. CTP + D-Glucose 1-phosphate <=> Diphosphate + CDP-glucose (R00956, EC 2.7.7.33). Catalysed by glucose-1-phosphate cytidylyltransferase: NIES932_14290, NIES932_28590.
D-Glucose => D-Glucose 6-phosphate. ATP + D-Glucose <=> ADP + D-Glucose 6-phosphate (R00299, EC 2.7.1.2). Catalysed by glucokinase: NIES932_24040; glucokinase: NIES932_26790.
D-Glucose 6-phosphate <=> D-Fructose 6-phosphate (R00771, EC 5.3.1.9). Catalysed by glucose-6-phosphate isomerase: NIES932_29740.
Starch <=> Dextrin + Maltose (R02112, EC 3.2.1.133). Catalysed by cyclomaltodextrinase / maltogenic alpha-amylase / neopullulanase: NIES932_06470.
Maltose => D-Glucose + Amylose. Amylose + n D-Glucose <=> n Maltose (R05196, EC 2.4.1.25). Catalysed by 4-alpha-glucanotransferase: NIES932_05160.
Cyclomaltodextrin => Maltodextrin. Cyclomaltodextrin + H2O <=> Maltodextrin (R03122, EC 3.2.1.54). Catalysed by cyclomaltodextrinase / maltogenic alpha-amylase / neopullulanase: NIES932_06470.
Maltodextrin => Maltose. Maltodextrin + H2O <=> Maltose (R11262, EC 3.2.1.133). Catalysed by cyclomaltodextrinase / maltogenic alpha-amylase / neopullulanase: NIES932_06470.
D-Fructose => D-Fructose 6-phosphate. ATP + D-Fructose <=> ADP + D-Fructose 6-phosphate (R00760, EC 2.7.1.4). Catalysed by fructokinase: NIES932_10740.

[Modules complete in this genome]
Glycogen biosynthesis, glucose-1P => glycogen/starch (M00854)
